MapMan bin: External stimuli response > pathogen > pattern-triggered immunity (PTI) network > bacterial elicitor response > FLS2-BAK1 flagellin receptor complex
Species: Asparagus officinalis
Database: MapMan bin assignment (PLAZA 5.0)
Identifier: 26.9.1.1.1
Parent bin: External stimuli response > pathogen > pattern-triggered immunity (PTI) network > bacterial elicitor response
Child terms with annotated genes: External stimuli response > pathogen > pattern-triggered immunity (PTI) network > bacterial elicitor response > FLS2-BAK1 flagellin receptor complex > co-receptor kinase component (BAK1) (3); External stimuli response > pathogen > pattern-triggered immunity (PTI) network > bacterial elicitor response > FLS2-BAK1 flagellin receptor complex > dynamically associated protein kinase (BIK1) (2)

External stimuli response > pathogen > pattern-triggered immunity (PTI) network > bacterial elicitor response > FLS2-BAK1 flagellin receptor complex > co-receptor kinase component (BAK1) (3):
- evm.TU.AsparagusV1_03.1728.V1.1
- evm.TU.AsparagusV1_07.3495.V1.1
- evm.TU.AsparagusV1_08.2239.V1.1

External stimuli response > pathogen > pattern-triggered immunity (PTI) network > bacterial elicitor response > FLS2-BAK1 flagellin receptor complex > dynamically associated protein kinase (BIK1) (2):
evm.TU.AsparagusV1_02.142.V1.1 evm.TU.AsparagusV1_08.3524.V1.1
